Pathway: Pentose and glucuronate interconversions - Entomobacter blattae
KEGG pathway ebla00040
Organism: Entomobacter blattae (Prokaryotes > Bacteria > Alphaproteobacteria > Entomobacter)
Genes are placed on KEGG's reference pathway by orthology. The organism may not use every step.
Class: Metabolism > Carbohydrate metabolism

Reactions
  UDP-glucose <=> UDP-glucuronate. UDP-glucose + H2O + 2 NAD+ <=> UDP-glucuronate + 2 NADH + 2 H+ (R00286, EC 1.1.1.22). Catalysed by UDPglucose 6-dehydrogenase: rkpK (JGUZn3_08590).
  D-Xylulose <=> D-Xylulose 5-phosphate. ATP + D-Xylulose <=> ADP + D-Xylulose 5-phosphate (R01639, EC 2.7.1.17). Catalysed by xylulokinase: xylB (JGUZn3_01200).
  D-Glucose 1-phosphate => UDP-glucose. UTP + D-Glucose 1-phosphate <=> Diphosphate + UDP-glucose (R00289, EC 2.7.7.9). Catalysed by UTP--glucose-1-phosphate uridylyltransferase: gtaB (JGUZn3_19350).
  D-Ribulose 5-phosphate <=> D-Xylulose 5-phosphate (R01529, EC 5.1.3.1). Catalysed by ribulose-phosphate 3-epimerase: rpe (JGUZn3_08890).
  D-Ribulose <=> D-Ribulose 5-phosphate. ATP + D-Ribulose <=> ADP + D-Ribulose 5-phosphate (R01526, EC 2.7.1.47). Catalysed by D-ribulokinase: araB (JGUZn3_20300).
  D-Arabitol <=> D-Xylulose. D-Arabitol + NAD+ <=> D-Xylulose + NADH + H+ (R05604, EC 1.1.1.11). Catalysed by D-arabinitol 4-dehydrogenase: mtlK (JGUZn3_01190).
